# Srp19
Organism: Mus musculus (translated from human by orthology)
Evidence: text mining, prediction, high-throughput screens or automatic expansion of pathway diagrams; not curated as such by hand
Identifier: Q9D104

Text-mined or predicted regulation:
Transcription factors without a cited paper, each regulates transcription of Srp19: Gabpa, Max [ENCODE-proximal]